H19, Rb-E2F1, and CDK-beta-catenin in colorectal cancer
Pan troglodytes pathway, WikiPathways WP3969
This pathway was inferred from Homo sapiens pathway WP3969.gpml (WP3969_r141962) with a 88.0% conversion rate.
Classified as: colorectal cancer; signaling pathway

In this proposed model, H19 interacts with macroH2A, and this may consequently lead to de-repression of genes including CDK8, CDK4, and CCND1. Increased CDK4-cyclin D1 complex phosphorylates Rb to disrupt Rb-E2F1 interaction, leading to E2F1 activation. The increase of CDK8 expression enhances the function of mediator complex including MED1, and facilitates the gene regulation by beta-catenin. These downstream targets could work in a synergistic way of promoting cell proliferation and increasing cell motility in colorectal cancer.
Reference

Proteins on this pathway have targeted assays available via the CPTAC Assay Portal.

Interactions:
- (MACROH2A1, H19 RNA) drives transcription or translation of (CDK4, CCND1) (dashed line)
- (MACROH2A1, H19 RNA) drives transcription or translation of CDK8 (dashed line)
- CDK8 -> CTNNB1
- CDK8 -> (CDK8, MED1)
- CDK8 -> [G1-S transition]
- CTNNB1 -> (CSRP2, JAG1, SOX4)
- CTNNB1 -| (CDH1, TULP3, PMAIP1)
- (CSRP2, JAG1, SOX4) -> CRC growth
- (CSRP2, JAG1, SOX4) -> CRC migration
- (CDH1, TULP3, PMAIP1) -> CRC growth
- (CDH1, TULP3, PMAIP1) -> CRC migration
- (CDK8, MED1) -> CRC growth
- [G1-S transition] -> CRC growth
- (E2F1, RB1) -> RB1 {P} (catalysed by (CDK4, CCND1))
- (E2F1, RB1) -> E2F1
- E2F1 -> [G1-S transition]

Genes and proteins (15): MACROH2A1, CDK4, H19, CTNNB1, CCND1, E2F1, CDK8, MED1, CSRP2, JAG1, SOX4, CDH1, TULP3, PMAIP1, RB1

Linked pathways: G1-S transition
References:
- Ohtsuka M et al. (2016) H19 Noncoding RNA, an Independent Prognostic Factor, Regulates Essential Rb-E2F and CDK8-β-Catenin Signaling in Colorectal Cancer. EBioMedicine. PMID 27789274